Protein lipoylation via endogenous pathway in Rhizobium album

Class: Protein modification. Proteins placed by automatic annotation (unreviewed entries).

Sub-pathway: protein N(6)-(lipoyl)lysine from octanoyl-[acyl-carrier-protein]
Step 1 of 2: lipoyl(octanoyl) transferase (EC 2.3.1.181). Genes: lipB (DEM27_08915, A0A2U2DTF8)
  octanoyl-[ACP] + L-lysyl-[protein] = N(6)-octanoyl-L-lysyl-[protein] + holo-[ACP] + H(+) [RHEA:17665]
Step 2 of 2: lipoyl synthase (EC 2.8.1.8). Genes: lipA (DEM27_14805, A0A2U2DPU1)
  [[Fe-S] cluster scaffold protein carrying a second [4Fe-4S](2+) cluster] + N(6)-octanoyl-L-lysyl-[protein] + 2 oxidized [2Fe-2S]-[ferredoxin] + 2 S-adenosyl-L-methionine + 4 H(+) = [[Fe-S] cluster scaffold protein] + N(6)-[(R)-dihydrolipoyl]-L-lysyl-[protein] + 4 Fe(3+) + 2 hydrogen sulfide + 2 5'-deoxyadenosine + 2 L-methionine + 2 reduced [2Fe-2S]-[ferredoxin] [RHEA:16585]
